glutathione-peroxide redox reactions

Organism: Capsicum annuum
Source: CannuumCyc enzyme list, placed on PMN pathways by enzyme name (computationally predicted pathway/genome database)

Reactions in order:
1. 2 glutathione + hydrogen peroxide => glutathione disulfide + 2 H2O (EC 1.11.1.9; GLUTATHIONE-PEROXIDASE-RXN)
   enzyme: glutathione peroxidase, encoded by CA12g13730, CA12g13740, CA00g06800, CA01g02920, CA06g26800, CA06g22050, CA09g09730
   follows step 3
2. 2 glutathione + a hydroperoxy-fatty-acyl-[lipid] => glutathione disulfide + a hydroxy-fatty-acyl-[lipid] + H2O (EC 1.11.1.12; 1.11.1.12-RXN)
   enzyme: glutathione peroxidase, encoded by CA12g13730, CA12g13740, CA00g06800, CA01g02920, CA06g26800, CA06g22050, CA09g09730
   follows step 3
3. glutathione disulfide + NADPH + H+ => 2 glutathione + NADP+ (EC 1.8.1.7; GLUTATHIONE-REDUCT-NADPH-RXN)
   enzyme: glutathione reductase, encoded by CA00g64030, CA06g01390, CA02g15980, CA03g01500
   follows step 1

Genes (11): CA12g13730, CA12g13740, CA00g06800, CA01g02920, CA06g26800, CA06g22050, CA09g09730, CA00g64030, CA06g01390, CA02g15980, CA03g01500

Identifier: PWY-4081
Pathway class: Reductant Biosynthesis
Evidence in the reference record: computational

Summary (from the reference record of this pathway):
General background: Within their life cycle plants are constantly confronted with the production of reactive oxygen species (ROS) generated in several metabolic processes such as photosynthesis and respiration. Plants have developed a sophisticated defense system including non-enzymatic and highly efficient enzymatic mechanisms to be protected from oxidative damage [PMID 11867229]. Thiols such as the main thiol and reductant in plants glutathione are involved in the detoxification of ROS and related stress factors maintaining the redox balance of the cell (see γ-glutamyl cycle). About the pathway: This pathway shows the reduction of various molecules such as peroxides, or protein-disulfides that are formed from two molecules of glutathione (GSH) and are condensed into the oxidized form of glutathione disulfide (GSSG). The Arabidopsis genome contains a small group of 8 genes encoding for glutathione peroxidases (GLX1-8) which have been shown to be expressed in various cell compartments [PMID 14617062] [PMID 17096689]. Amongst those GLX6 has been demonstrated to catalyze the reduction of hydroperoxides of phospholipids, hence acting as a phospholipid hydroperoxide glutathione peroxidase (PHGPX) (EC 1.11.1.12) in both mitochondria and cytosol [PMID 9511228] [PMID 14617062]. The exact molecular function of most of the remaining glutathione peroxidases remain to be experimentally verified, but it has been suggested that those isoenzymes may function to detoxify hydrogen peroxide using thioredoxin instead of glutathione [PMID 17096689]. The back reaction from GSSG to GSH is catalyzed by glutathione reductase. The gene encoding this enzyme has been identified and characterized in Arabidopsis thaliana. Genomic southern analysis indicates that GR exists as a single copy gene in Arabidopsis thaliana.
